D-alanine biosynthesis in Photorhabdus asymbiotica subsp. asymbiotica ATCC 43949

Class: Amino-acid biosynthesis. Proteins placed by automatic annotation (unreviewed entries).

Sub-pathway: D-alanine from L-alanine
Step 1 of 1: alanine racemase (EC 5.1.1.1). Genes: dadX (PAU_01971, C7BIC5), alr (PAU_03912, C7BNE5)
  L-alanine = D-alanine [RHEA:20249]
